A KEGG organism pathway
Organism: Formosa sp. Hel1_33_131 (Prokaryotes > Bacteria > Bacteroidota > Formosa)
Derived from the reference map by orthology, which does not show that the pathway is active here.

Reaction sequence 1 (genes listed for only part of it):
Step 1: 3-Phospho-D-glycerate => 3-Phosphonooxypyruvate. 3-Phospho-D-glycerate + NAD+ <=> 3-Phosphonooxypyruvate + NADH + H+ (R01513, EC 1.1.1.95). Catalysed by D-3-phosphoglycerate dehydrogenase / 2-oxoglutarate reductase: FORMB_00480, FORMB_08140.
Step 2: 3-Phosphonooxypyruvate => O-Phospho-L-serine. O-Phospho-L-serine + 2-Oxoglutarate <=> 3-Phosphonooxypyruvate + L-Glutamate (R04173, EC 2.6.1.52). Catalysed by phosphoserine aminotransferase: FORMB_00470.
Step 3: O-Phospho-L-serine => L-Serine. Reaction R00582. No gene is listed for this step.

Reaction sequence 2 (genes listed for only part of it):
Step 1: Formaldehyde => Glycerone. Reaction R01440. No gene is listed for this step.
Step 2: Glycerone => Glycerone phosphate. Reaction R01011. No gene is listed for this step.
Step 3: Glycerone phosphate <=> D-Fructose 1,6-bisphosphate. D-Fructose 1,6-bisphosphate <=> Glycerone phosphate + D-Glyceraldehyde 3-phosphate (R01068, EC 4.1.2.13). Catalysed by fructose-bisphosphate aldolase, class II: FORMB_06360.
Step 4: D-Fructose 1,6-bisphosphate => D-Fructose 6-phosphate. D-Fructose 1,6-bisphosphate + H2O <=> D-Fructose 6-phosphate + Orthophosphate (R00762, EC 3.1.3.11). Catalysed by fructose-1,6-bisphosphatase I: FORMB_07940.

Further reactions:
* Glycine => L-Serine. 5,10-Methylenetetrahydrofolate + Glycine + H2O <=> Tetrahydrofolate + L-Serine (R00945, EC 2.1.2.1). Catalysed by glycine hydroxymethyltransferase: FORMB_26080.
* 2-Phospho-D-glycerate <=> Phosphoenolpyruvate. 2-Phospho-D-glycerate <=> Phosphoenolpyruvate + H2O (R00658, EC 4.2.1.11). Catalysed by enolase 1/2/3: FORMB_06980.
* Phosphoenolpyruvate => Oxaloacetate. Orthophosphate + Oxaloacetate <=> H2O + Phosphoenolpyruvate + CO2 (R00345, EC 4.1.1.31). Catalysed by phosphoenolpyruvate carboxylase: FORMB_11960.
* Oxaloacetate => (S)-Malate. (S)-Malate + NAD+ <=> Oxaloacetate + NADH + H+ (R00342, EC 1.1.1.37). Catalysed by malate dehydrogenase: FORMB_18340.
* Acetate <=> Acetyl-CoA. ATP + Acetate + CoA <=> AMP + Diphosphate + Acetyl-CoA (R00235, EC 6.2.1.1). Catalysed by acetyl-CoA synthetase: FORMB_26710.
* (2R)-3-Sulfolactate => 3-Sulfopyruvate. (2R)-3-Sulfolactate + NAD+ <=> 3-Sulfopyruvate + NADH + H+ (R07136, EC 1.1.1.37). Catalysed by malate dehydrogenase: FORMB_18340.
* D-Fructose 6-phosphate => D-Fructose 1,6-bisphosphate. ATP + D-Fructose 6-phosphate <=> ADP + D-Fructose 1,6-bisphosphate (R00756, EC 2.7.1.11). Catalysed by 6-phosphofructokinase 1: FORMB_22370.
* L-Serine => 5,10-Methylenetetrahydromethanopterin. L-Serine + 5,6,7,8-Tetrahydromethanopterin <=> 5,10-Methylenetetrahydromethanopterin + Glycine + H2O (R09099, EC 2.1.2.1). Catalysed by glycine hydroxymethyltransferase: FORMB_26080.
* 2-Phospho-D-glycerate <=> 3-Phospho-D-glycerate (R01518, EC 5.4.2.12). Catalysed by 2,3-bisphosphoglycerate-independent phosphoglycerate mutase: FORMB_06010.

This pathway is Methane metabolism - Formosa sp. Hel1_33_131.
KEGG pathway for00680
Class: Metabolism > Energy metabolism
